# Cytoskeleton organisation > actin and tubulin folding > Prefoldin co-chaperone complex > component PFD1

Organism: Vanilla planifolia
Source: MapMan bin assignment (PLAZA 5.0)

Genes assigned to this bin (2):
- HPP92_021942
- HPP92_021968

Identifier: 20.3.2.1
Parent bin: Cytoskeleton organisation > actin and tubulin folding > Prefoldin co-chaperone complex
